Target: Egfr
Organism: Rattus norvegicus (translated from human by orthology)
Evidence: text mining, prediction, high-throughput screens or automatic expansion of pathway diagrams; not curated as such by hand
Identifier: G3V6K6

Text-mined or predicted regulation:
- Tnf (Tumor necrosis factor) acts on Egfr [REACH, RLIMS-P, Sparser; PMID 23220022, 23822636, 26158630, 28899709, 29279286]
- Agt (Angiotensinogen) acts on Egfr [REACH, Sparser; PMID 21637383, 23764065, 32923966]
- A6HB98 acts on Egfr [REACH, Sparser; PMID 28325761, 34991250]
- A6HND0 acts on Egfr [REACH; PMID 19245830, 28819180]
- Brs3 (Bombesin receptor subtype-3) acts on Egfr [REACH, Sparser; PMID 21712056, 29262666]
- Hunk acts on Egfr [REACH, Sparser; PMID 31597954, 32676513]
- Mapkapk2 acts on Egfr [REACH, RLIMS-P, Sparser; PMID 23220022, 25542757]
- A0A8I5ZKN1 acts on Egfr [REACH; PMID 31588230]
- A0A8I5ZWQ0 acts on Egfr [REACH; PMID 14630916]
- A6JCD9 acts on Egfr [REACH; PMID 21712056]
- A6JGM7 acts on Egfr [REACH; PMID 23220022]
- A6JN35 acts on Egfr [REACH; PMID 33436543]
- A6KA19 acts on Egfr [Sparser; PMID 20193126]
- Abcg2 (Broad substrate specificity ATP-binding cassette transporter ABCG2) acts on Egfr [REACH; PMID 21731744]
- Ackr3 (Atypical chemokine receptor 3) acts on Egfr [REACH; PMID 26921391]
- Angptl4 (Angiopoietin-related protein 4) acts on Egfr [REACH; PMID 31717924]
- C1ql1 acts on Egfr [Sparser; PMID 31920979]
- Ca2 (Carbonic anhydrase 2) acts on Egfr [REACH; PMID 10347170]
- Ccnb1 acts on Egfr [REACH; PMID 28899709]
- Cdk2 acts on Egfr [NetworKIN; PMID 17570479]
- Csnk2a2 acts on Egfr [NetworKIN; PMID 17570479]
- Dsg2 acts on Egfr [REACH; PMID 26918609]
- Fblim1 acts on Egfr [REACH; PMID 22843679]
- Gh1 (Somatotropin) acts on Egfr [REACH, Sparser; PMID 20032199]
- Hhex acts on Egfr [REACH, Sparser; PMID 33338921]
- Hpse acts on Egfr [Sparser; PMID 19074873]
- Hrg acts on Egfr [REACH; PMID 15748904]
- Hrgl1 acts on Egfr [REACH; PMID 15748904]
- Il25 acts on Egfr [REACH; PMID 27462789]
- Kcnma1 acts on Egfr [REACH; PMID 21787862]
- Kng1 acts on Egfr [REACH; PMID 14630916]
- Lcn2 (Neutrophil gelatinase-associated lipocalin) acts on Egfr [Sparser; PMID 18957516]
- Lep (Leptin) acts on Egfr [REACH, Sparser; PMID 21286276]
- Mgat5 acts on Egfr [REACH, Sparser; PMID 19236842]
- Nr1h4 acts on Egfr [REACH; PMID 23119029]
- Pkd1 acts on Egfr [REACH; PMID 26465157]
- Postn acts on Egfr [REACH, Sparser; PMID 24126683]
- Prag1 (Inactive tyrosine-protein kinase PRAG1) acts on Egfr [REACH, Sparser; PMID 26215634]
- Ptpro acts on Egfr [REACH; PMID 25301722]
- Reg4 (Regenerating islet-derived protein 4) acts on Egfr [REACH, Sparser; PMID 19308687]
- Rmc1 acts on Egfr [REACH; PMID 20193126]
- Tmed9 (Transmembrane emp24 domain-containing protein 9) acts on Egfr [Sparser; PMID 18957516]
- Tpt1 (Translationally-controlled tumor protein) acts on Egfr [REACH; PMID 19388149]
- Tpt1l3 acts on Egfr [REACH; PMID 19388149]
- Trib3 (Tribbles homolog 3) acts on Egfr [REACH; PMID 32694521]
- Tsc1 (Hamartin) acts on Egfr [Sparser; PMID 24593867]
- Tp63 (Tumor protein 63) represses transcription of Egfr [ExTRI, GEREDB, ReMap, DoRothEA confidence D; PMID 11546792, 19597475, 22053213, 23837456]
- Id1 (DNA-binding protein inhibitor ID-1) induces transcription of Egfr [ExTRI; PMID 14688027, 15599381, 16525633]
- A6HJ62 induces transcription of Egfr [ExTRI, RegNetwork, TRED, DoRothEA confidence D; PMID 18586824, 22729867]
- A6IUK8 induces transcription of Egfr [ExTRI, ReMap, DoRothEA confidence D; PMID 19597475, 22842668]
- D4A1T1 induces transcription of Egfr [ExTRI; PMID 20233718, 22387311]
- Erf induces transcription of Egfr [ExTRI; PMID 19132220, 20978205]
- Sp3 induces transcription of Egfr [ExTRI, GEREDB; PMID 20407012, 20435036]
- Tbp induces transcription of Egfr [ExTRI; PMID 8152794, 9699517]
- Thra (Thyroid hormone receptor alpha) induces transcription of Egfr [ExTRI, ORegAnno, PAZAR, DoRothEA confidence D; PMID 1584225, 8393457]
- Zgpat (Zinc finger CCCH-type with G patch domain-containing protein) represses transcription of Egfr [ExTRI, GEREDB; PMID 20233718, 22387311]
- A0A8I6A7Z0 induces transcription of Egfr [ExTRI; PMID 16170369]
- A0A8I6APA0 induces transcription of Egfr [ExTRI; PMID 22542550]
- A6HE26 induces transcription of Egfr [ExTRI; PMID 11071895]
- A6HQV2 represses transcription of Egfr [GEREDB; PMID 18281251]
- A6IIG2 induces transcription of Egfr [ExTRI; PMID 8024542]
- A6JI86 represses transcription of Egfr [GEREDB; PMID 20962046]
- A6JNM5 induces transcription of Egfr [ExTRI; PMID 15374953]
- A6K0R5 induces transcription of Egfr [ExTRI; PMID 14551265]
- A6K6Z2 induces transcription of Egfr [ExTRI; PMID 21109589]
- A6KCU0 induces transcription of Egfr [GEREDB; PMID 1515368]
- Cebpb (CCAAT/enhancer-binding protein beta) induces transcription of Egfr [ExTRI, ReMap, DoRothEA confidence D; PMID 22496619]
- Egr2 (E3 SUMO-protein ligase EGR2) induces transcription of Egfr [ExTRI; PMID 23720781]
- Elf5 induces transcription of Egfr [ExTRI; PMID 23300383]
- Epas1 regulates transcription of Egfr [ARACNe-GTEx, PAZAR, DoRothEA confidence D; PMID 20061373]
- Ets2 induces transcription of Egfr [ExTRI; PMID 20978205]
- Fosl1 (Fos-related antigen 1) induces transcription of Egfr [ExTRI, HOCOMOCO, ReMap, DoRothEA confidence C; PMID 23455325]
- Gli2 represses transcription of Egfr [TFactS, DoRothEA confidence D; PMID 14691458]
- Hoxa7 induces transcription of Egfr [GEREDB; PMID 20540809]
- Irf1 induces transcription of Egfr [ExTRI, GEREDB; PMID 9708917]
- Klf5 induces transcription of Egfr [ExTRI; PMID 17158781]
- Myc (Myc proto-oncogene protein) induces transcription of Egfr [ExTRI, ReMap, DoRothEA confidence D; PMID 19075569]
- Ncoa2 induces transcription of Egfr [ExTRI; PMID 22581837]
- Nr0b2 (Nuclear receptor subfamily 0 group B member 2) induces transcription of Egfr [ExTRI; PMID 10843991]
- Nr3c1 induces transcription of Egfr [GEREDB, ReMap, DoRothEA confidence D; PMID 20885999]
- Nrg1 induces transcription of Egfr [ExTRI; PMID 12569369]
- Pax3 induces transcription of Egfr [ExTRI; PMID 20435036]
- Sp4 induces transcription of Egfr [ExTRI; PMID 20435036]
- Stat5b induces transcription of Egfr [ExTRI, GEREDB, RegNetwork, TRED, DoRothEA confidence D; PMID 20639532]
- Taf1 induces transcription of Egfr [ExTRI, GEREDB; PMID 9699517]
- Tbx15 induces transcription of Egfr [ExTRI; PMID 22139077]
- Tfap2c induces transcription of Egfr [ExTRI, PAZAR, DoRothEA confidence D; PMID 12192491]
- Usf2 induces transcription of Egfr [ExTRI; PMID 19132220]
- Zglp1 induces transcription of Egfr [ExTRI; PMID 16644672]
- Transcription factors without a cited paper, each regulates transcription of Egfr: A0A8I5ZMQ8, Foxp1 [PAZAR, DoRothEA confidence D]; A0A8I5ZMT2, A6I0N3, Foxo1, Snai2 [ARACNe-GTEx, ReMap, DoRothEA confidence C]; A0A8I5ZW83, A0A8I6ADX8, A0A8I6AKC1, A6HID6, Arnt, Atf3, Cdx2, Clock, Ehf, Elf3, Esrra, Etv1, Etv4, Grhl2, Hhex, Hnf1b, Hnf4g, Jund, Kdm5b, Maff, Max, Mef2a, Myod1, Nfic, Nr1h2, Nr2f2, Nr2f6, Onecut1, Prdm1, Prox1, Rbpj, Runx2, Rxra, Smad3, Tcf12, Tcf7l2, Tead4, Twist1, Zc3h8, Znf750 [ReMap, DoRothEA confidence D]; A0A8I5ZY95, Rel [RegNetwork, TRED, DoRothEA confidence D]; A6K4S7, Fosl2 [HOCOMOCO, ReMap, DoRothEA confidence C]; A6K7B1 [HOCOMOCO, JASPAR, ReMap, DoRothEA confidence C]; Foxa1, Gata2 [HOCOMOCO, JASPAR, PAZAR, ReMap, DoRothEA confidence B]; Hnf4a, Mitf [PAZAR, ReMap, DoRothEA confidence B]